Multi-process regulation > Rop-GTPase regulatory system > GTPase interactive protein kinase (RBK/RRK)
Allium sativum, MapMan bin assignment (PLAZA 5.0)

Identifier: 27.4.7
Parent bin: Multi-process regulation > Rop-GTPase regulatory system

Genes assigned to this bin (5):
- Asa7G05010
- Asa8G04800
- Asa0G02366
- Asa8G02652
- Asa5G01642
